Pathway: D-Amino acid metabolism - Xylocopilactobacillus apis
KEGG pathway xak00470
Organism: Xylocopilactobacillus apis (Prokaryotes > Bacteria > Bacilli > Xylocopilactobacillus)
Projected from a reference pathway through KEGG orthologs, so not all of it need apply to this organism.
Class: Metabolism > Metabolism of other amino acids

[Reactions]
* L-Arginine <=> D-Arginine (R00567, EC 5.1.1.10). Catalysed by amino-acid racemase: KIMC2_04920.
* L-Alanine <=> D-Alanine (R00401, EC 5.1.1.1). Catalysed by alanine racemase: alr_1 (KIMC2_02210), alr_2 (KIMC2_08000).
* D-Alanine => D-Alanyl-D-alanine. ATP + 2 D-Alanine <=> ADP + Orthophosphate + D-Alanyl-D-alanine (R01150, EC 6.3.2.4). Catalysed by D-alanine-D-alanine ligase: ddl (KIMC2_15500).
* D-Alanine => O-D-Alanyl-poly(ribitol phosphate). ATP + D-Alanine + Poly(ribitol phosphate) <=> AMP + Diphosphate + O-D-Alanyl-poly(ribitol phosphate) (R02718, EC 6.1.1.13). Catalysed by D-alanine--poly(phosphoribitol) ligase subunit 1: dltA (KIMC2_06140); D-alanine--poly(phosphoribitol) ligase subunit 2: dltC (KIMC2_06120).
* L-Aspartate <=> D-Aspartate (R00491, EC 5.1.1.13). Catalysed by aspartate racemase: KIMC2_05840.
* L-Glutamine <=> D-Glutamine (R00579, EC 5.1.1.10). Catalysed by amino-acid racemase: KIMC2_04920.
* D-Glutamate => UDP-N-acetylmuramoyl-L-alanyl-D-glutamate. ATP + UDP-N-acetylmuramoyl-L-alanine + D-Glutamate <=> ADP + Orthophosphate + UDP-N-acetylmuramoyl-L-alanyl-D-glutamate (R02783, EC 6.3.2.9). Catalysed by UDP-N-acetylmuramoylalanine--D-glutamate ligase: murD (KIMC2_07760).
* L-Glutamate <=> D-Glutamate (R00260, EC 5.1.1.3). Catalysed by glutamate racemase: murI (KIMC2_12360).
* L-Serine <=> D-Serine (R00589, EC 5.1.1.10). Catalysed by amino-acid racemase: KIMC2_04920.
* D-Serine <=> Pyruvate. D-Serine <=> Pyruvate + Ammonia (R00221, EC 4.3.1.18). Catalysed by D-serine dehydratase: dsdA (KIMC2_09290).
* L-Ornithine <=> D-Ornithine (R00672, EC 5.1.1.10). Catalysed by amino-acid racemase: KIMC2_04920.
* L-Cysteine <=> D-Cysteine (R00903, EC 5.1.1.10). Catalysed by amino-acid racemase: KIMC2_04920.
* LL-2,6-Diaminoheptanedioate <=> meso-2,6-Diaminoheptanedioate (R02735, EC 5.1.1.7). Catalysed by diaminopimelate epimerase: dapF (KIMC2_03880).
* meso-2,6-Diaminoheptanedioate => L-Lysine. meso-2,6-Diaminoheptanedioate <=> L-Lysine + CO2 (R00451, EC 4.1.1.20). Catalysed by diaminopimelate decarboxylase: lysA (KIMC2_03900).
* L-Lysine <=> D-Lysine (R00460, EC 5.1.1.10). Catalysed by amino-acid racemase: KIMC2_04920.
